Pavir.3KG103600 targets (part 9 of 14)
Panicum virgatum, PlantRegMap

Genes with the motif in their promoter, continued:
Pavir.6KG185300, Pavir.6KG186700, Pavir.6KG187300, Pavir.6KG187400, Pavir.6KG187900, Pavir.6KG188600, Pavir.6KG189100, Pavir.6KG189600, Pavir.6KG189900, Pavir.6KG191300, Pavir.6KG191500, Pavir.6KG191600, Pavir.6KG192100, Pavir.6KG192700, Pavir.6KG193700, Pavir.6KG194800, Pavir.6KG195000, Pavir.6KG195400, Pavir.6KG195500, Pavir.6KG197100, Pavir.6KG197500, Pavir.6KG197900, Pavir.6KG198100, Pavir.6KG199800, Pavir.6KG200400,
Pavir.6KG200600, Pavir.6KG200700, Pavir.6KG201000, Pavir.6KG202600, Pavir.6KG202900, Pavir.6KG203000, Pavir.6KG203700, Pavir.6KG204600, Pavir.6KG205000, Pavir.6KG205500, Pavir.6KG206600, Pavir.6KG206900, Pavir.6KG207600, Pavir.6KG208900, Pavir.6KG209200, Pavir.6KG209300, Pavir.6KG209600, Pavir.6KG209800, Pavir.6KG210600, Pavir.6KG211000, Pavir.6KG211600, Pavir.6KG212000, Pavir.6KG212700, Pavir.6KG213200, Pavir.6KG215300,
Pavir.6KG216500, Pavir.6KG216700, Pavir.6KG216800, Pavir.6KG217000, Pavir.6KG217800, Pavir.6KG218300, Pavir.6KG218900, Pavir.6KG219500, Pavir.6KG220000, Pavir.6KG220900, Pavir.6KG221100, Pavir.6KG221600, Pavir.6KG221900, Pavir.6KG223400, Pavir.6KG223500, Pavir.6KG224000, Pavir.6KG224300, Pavir.6KG225100, Pavir.6KG225500, Pavir.6KG225800, Pavir.6KG226000, Pavir.6KG226600, Pavir.6KG227000, Pavir.6KG227300, Pavir.6KG227500,
Pavir.6KG227900, Pavir.6KG228300, Pavir.6KG229000, Pavir.6KG229200, Pavir.6KG229400, Pavir.6KG229700, Pavir.6KG230500, Pavir.6KG230600, Pavir.6KG230800, Pavir.6KG231100, Pavir.6KG231200, Pavir.6KG231900, Pavir.6KG232600, Pavir.6KG234000, Pavir.6KG234200, Pavir.6KG234400, Pavir.6KG234600, Pavir.6KG234800, Pavir.6KG235200, Pavir.6KG235400, Pavir.6KG235600, Pavir.6KG236000, Pavir.6KG236200, Pavir.6KG236500, Pavir.6KG236600,
Pavir.6KG237200, Pavir.6KG237400, Pavir.6KG237800, Pavir.6KG237900, Pavir.6KG238100, Pavir.6KG238500, Pavir.6KG239400, Pavir.6KG239500, Pavir.6KG239600, Pavir.6KG240100, Pavir.6KG240200, Pavir.6KG240400, Pavir.6KG240800, Pavir.6KG241200, Pavir.6KG241400, Pavir.6KG242200, Pavir.6KG243200, Pavir.6KG243300, Pavir.6KG243600, Pavir.6KG244200, Pavir.6KG244700, Pavir.6KG244900, Pavir.6KG245600, Pavir.6KG246200, Pavir.6KG246300,
Pavir.6KG246600, Pavir.6KG248200, Pavir.6KG248700, Pavir.6KG249500, Pavir.6KG250300, Pavir.6KG251000, Pavir.6KG251300, Pavir.6KG251400, Pavir.6KG251600, Pavir.6KG251700, Pavir.6KG252000, Pavir.6KG252900, Pavir.6KG253000, Pavir.6KG253100, Pavir.6KG254000, Pavir.6KG254700, Pavir.6KG255600, Pavir.6KG256100, Pavir.6KG256200, Pavir.6KG256300, Pavir.6KG256400, Pavir.6KG256600, Pavir.6KG256700, Pavir.6KG257300, Pavir.6KG257500,
Pavir.6KG258600, Pavir.6KG260900, Pavir.6KG261000, Pavir.6KG261600, Pavir.6KG261800, Pavir.6KG261900, Pavir.6KG262300, Pavir.6KG262400, Pavir.6KG262500, Pavir.6KG263100, Pavir.6KG263200, Pavir.6KG263600, Pavir.6KG265600, Pavir.6KG265800, Pavir.6KG266600, Pavir.6KG266800, Pavir.6KG268600, Pavir.6KG268700, Pavir.6KG269400, Pavir.6KG269500, Pavir.6KG269600, Pavir.6KG269900, Pavir.6KG270100, Pavir.6KG270200, Pavir.6KG270300,
Pavir.6KG270600, Pavir.6KG270800, Pavir.6KG271300, Pavir.6KG272300, Pavir.6KG272400, Pavir.6KG272500, Pavir.6KG272700, Pavir.6KG273100, Pavir.6KG273400, Pavir.6KG274200, Pavir.6KG274500, Pavir.6KG274600, Pavir.6KG274700, Pavir.6KG274900, Pavir.6KG275200, Pavir.6KG275300, Pavir.6KG275500, Pavir.6KG275600, Pavir.6KG276200, Pavir.6KG276700, Pavir.6KG277000, Pavir.6KG277100, Pavir.6KG278300, Pavir.6KG278600, Pavir.6KG279800,
Pavir.6KG280100, Pavir.6KG281100, Pavir.6KG281200, Pavir.6KG281300, Pavir.6KG281400, Pavir.6KG282100, Pavir.6KG282300, Pavir.6KG282700, Pavir.6KG283500, Pavir.6KG284700, Pavir.6KG285100, Pavir.6KG285200, Pavir.6KG285700, Pavir.6KG285800, Pavir.6KG286000, Pavir.6KG286200, Pavir.6KG286400, Pavir.6KG286800, Pavir.6KG287200, Pavir.6KG287300, Pavir.6KG288000, Pavir.6KG288800, Pavir.6KG288900, Pavir.6KG289000, Pavir.6KG289300,
Pavir.6KG289500, Pavir.6KG290400, Pavir.6KG291200, Pavir.6KG291500, Pavir.6KG291900, Pavir.6KG292100, Pavir.6KG292200, Pavir.6KG292300, Pavir.6KG292400, Pavir.6KG292800, Pavir.6KG293000, Pavir.6KG293900, Pavir.6KG294000, Pavir.6KG294600, Pavir.6KG294900, Pavir.6KG295100, Pavir.6KG295300, Pavir.6KG296100, Pavir.6KG297800, Pavir.6KG300000, Pavir.6KG301200, Pavir.6KG302000, Pavir.6KG302200, Pavir.6KG303500, Pavir.6KG304000,
Pavir.6KG304600, Pavir.6KG304700, Pavir.6KG305000, Pavir.6KG305300, Pavir.6KG305500, Pavir.6KG306600, Pavir.6KG306800, Pavir.6KG307300, Pavir.6KG307600, Pavir.6KG308000, Pavir.6KG308400, Pavir.6KG309100, Pavir.6KG309600, Pavir.6KG309900, Pavir.6KG310200, Pavir.6KG311600, Pavir.6KG311800, Pavir.6KG311900, Pavir.6KG313300, Pavir.6KG313400, Pavir.6KG314000, Pavir.6KG314700, Pavir.6KG315400, Pavir.6KG315500, Pavir.6KG315600,
Pavir.6KG316200, Pavir.6KG316800, Pavir.6KG316900, Pavir.6KG317000, Pavir.6KG317100, Pavir.6KG317600, Pavir.6KG319100, Pavir.6KG319300, Pavir.6KG319500, Pavir.6KG319700, Pavir.6KG320100, Pavir.6KG320200, Pavir.6KG321000, Pavir.6KG321300, Pavir.6KG321400, Pavir.6KG321700, Pavir.6KG322000, Pavir.6KG322100, Pavir.6KG322900, Pavir.6KG323500, Pavir.6KG323600, Pavir.6KG323800, Pavir.6KG323900, Pavir.6KG324800, Pavir.6KG325600,
Pavir.6KG326300, Pavir.6KG327400, Pavir.6KG327500, Pavir.6KG327700, Pavir.6KG327800, Pavir.6KG328000, Pavir.6KG328600, Pavir.6KG328700, Pavir.6KG331200, Pavir.6KG331300, Pavir.6KG331400, Pavir.6KG332000, Pavir.6KG332700, Pavir.6KG332800, Pavir.6KG333200, Pavir.6KG334200, Pavir.6KG335700, Pavir.6KG335800, Pavir.6KG335900, Pavir.6KG336200, Pavir.6KG336800, Pavir.6KG336900, Pavir.6KG337000, Pavir.6KG337500, Pavir.6KG337700,
Pavir.6KG337800, Pavir.6KG338200, Pavir.6KG338700, Pavir.6KG338800, Pavir.6KG338900, Pavir.6KG339500, Pavir.6KG339600, Pavir.6KG340000, Pavir.6KG340200, Pavir.6KG341400, Pavir.6KG341600, Pavir.6KG342000, Pavir.6KG342200, Pavir.6KG342800, Pavir.6KG343100, Pavir.6KG343200, Pavir.6KG343600, Pavir.6KG343800, Pavir.6KG344700, Pavir.6KG345200, Pavir.6KG345500, Pavir.6KG345600, Pavir.6KG345800, Pavir.6KG346700, Pavir.6KG347400,
Pavir.6KG347600, Pavir.6KG348100, Pavir.6KG349000, Pavir.6KG349400, Pavir.6KG349700, Pavir.6KG350400, Pavir.6KG350500, Pavir.6KG350800, Pavir.6KG351700, Pavir.6KG351800, Pavir.6KG353700, Pavir.6KG353800, Pavir.6KG355000, Pavir.6KG355500, Pavir.6KG356200, Pavir.6KG356300, Pavir.6KG357000, Pavir.6KG357400, Pavir.6KG357600, Pavir.6KG357800, Pavir.6KG358500, Pavir.6KG359000, Pavir.6KG359900, Pavir.6KG361400, Pavir.6KG361600,
Pavir.6KG361800, Pavir.6KG362300, Pavir.6KG362500, Pavir.6KG362700, Pavir.6KG363600, Pavir.6KG363700, Pavir.6KG364100, Pavir.6KG364800, Pavir.6KG366000, Pavir.6KG366800, Pavir.6KG366900, Pavir.6KG367800, Pavir.6KG368100, Pavir.6KG368400, Pavir.6KG368800, Pavir.6KG368900, Pavir.6KG369200, Pavir.6KG369400, Pavir.6KG369600, Pavir.6KG369900, Pavir.6KG370100, Pavir.6KG370400, Pavir.6KG371400, Pavir.6KG372100, Pavir.6KG372300,
Pavir.6KG372400, Pavir.6KG373000, Pavir.6KG373200, Pavir.6KG373300, Pavir.6KG373500, Pavir.6KG374100, Pavir.6KG374200, Pavir.6KG374600, Pavir.6KG374900, Pavir.6KG375700, Pavir.6KG376700, Pavir.6KG377400, Pavir.6KG377500, Pavir.6KG378200, Pavir.6KG378600, Pavir.6KG379400, Pavir.6KG379500, Pavir.6KG380600, Pavir.6KG382000, Pavir.6KG382200, Pavir.6KG382300, Pavir.6KG383200, Pavir.6KG383400, Pavir.6KG383900, Pavir.6KG384600,
Pavir.6KG385500, Pavir.6KG385600, Pavir.6KG385700, Pavir.6KG386000, Pavir.6KG386100, Pavir.6KG386200, Pavir.6KG386900, Pavir.6KG387100, Pavir.6KG388700, Pavir.6KG389200, Pavir.6KG389400, Pavir.6KG389500, Pavir.6KG389600, Pavir.6KG389700, Pavir.6KG390800, Pavir.6KG391500, Pavir.6KG391600, Pavir.6KG392700, Pavir.6KG393000, Pavir.6KG393900, Pavir.6KG394300, Pavir.6KG394900, Pavir.6KG396300, Pavir.6KG397200, Pavir.6KG397300,
Pavir.6KG397800, Pavir.6KG398000, Pavir.6KG398100, Pavir.6KG398300, Pavir.6KG398700, Pavir.6KG399000, Pavir.6KG399600, Pavir.6KG400600, Pavir.6KG401700, Pavir.6KG401900, Pavir.6KG402000, Pavir.6KG402200, Pavir.6KG403900, Pavir.6KG405000, Pavir.6KG405100, Pavir.6KG405300, Pavir.6KG405400, Pavir.6KG405500, Pavir.6KG406100, Pavir.6KG406300, Pavir.6KG406900, Pavir.6KG409000, Pavir.6KG409100, Pavir.6KG409200, Pavir.6KG409300,
Pavir.6KG409400, Pavir.6KG409500, Pavir.6KG409600, Pavir.6KG410400, Pavir.6KG410500, Pavir.6KG410600, Pavir.6KG410800, Pavir.6KG410900, Pavir.6KG412300, Pavir.6KG412400, Pavir.6KG412500, Pavir.6KG413000, Pavir.6KG413300, Pavir.6KG413500, Pavir.6KG413600, Pavir.6KG413900, Pavir.6KG414200, Pavir.6KG414800, Pavir.6KG415100, Pavir.6KG415200, Pavir.6KG415600, Pavir.6KG416200, Pavir.6KG416700, Pavir.6KG417400, Pavir.6KG417600,
Pavir.6NG000200, Pavir.6NG000300, Pavir.6NG000400, Pavir.6NG000600, Pavir.6NG001000, Pavir.6NG001400, Pavir.6NG001700, Pavir.6NG001800, Pavir.6NG001900, Pavir.6NG003100, Pavir.6NG003700, Pavir.6NG003800, Pavir.6NG004000, Pavir.6NG004400, Pavir.6NG004500, Pavir.6NG004800, Pavir.6NG005200, Pavir.6NG005400, Pavir.6NG005500, Pavir.6NG005900, Pavir.6NG007400, Pavir.6NG007500, Pavir.6NG007600, Pavir.6NG008100, Pavir.6NG008200,
Pavir.6NG008800, Pavir.6NG008900, Pavir.6NG009400, Pavir.6NG009600, Pavir.6NG010300, Pavir.6NG010600, Pavir.6NG010800, Pavir.6NG011200, Pavir.6NG011800, Pavir.6NG012000, Pavir.6NG012100, Pavir.6NG012500, Pavir.6NG012600, Pavir.6NG014800, Pavir.6NG015700, Pavir.6NG016300, Pavir.6NG016900, Pavir.6NG017500, Pavir.6NG017900, Pavir.6NG018300, Pavir.6NG018500, Pavir.6NG018900, Pavir.6NG020100, Pavir.6NG020600, Pavir.6NG020800,
Pavir.6NG020900, Pavir.6NG021000, Pavir.6NG021900, Pavir.6NG022100, Pavir.6NG022400, Pavir.6NG022500, Pavir.6NG022900, Pavir.6NG023400, Pavir.6NG024300, Pavir.6NG024900, Pavir.6NG025000, Pavir.6NG025800, Pavir.6NG026100, Pavir.6NG026800, Pavir.6NG027500, Pavir.6NG028100, Pavir.6NG028700, Pavir.6NG029300, Pavir.6NG029600, Pavir.6NG030000, Pavir.6NG030200, Pavir.6NG030400, Pavir.6NG030500, Pavir.6NG031000, Pavir.6NG031700,
Pavir.6NG032000, Pavir.6NG032700, Pavir.6NG032800, Pavir.6NG033100, Pavir.6NG033500, Pavir.6NG033900, Pavir.6NG034100, Pavir.6NG034200, Pavir.6NG034400, Pavir.6NG035400, Pavir.6NG036600, Pavir.6NG038800, Pavir.6NG040400, Pavir.6NG040600, Pavir.6NG041300, Pavir.6NG041600, Pavir.6NG041800, Pavir.6NG042400, Pavir.6NG042500, Pavir.6NG043500, Pavir.6NG044300, Pavir.6NG044600, Pavir.6NG045000, Pavir.6NG045300, Pavir.6NG045400,
Pavir.6NG045800, Pavir.6NG046300, Pavir.6NG047400, Pavir.6NG047700, Pavir.6NG049500, Pavir.6NG049600, Pavir.6NG050400, Pavir.6NG050700, Pavir.6NG050800, Pavir.6NG051600, Pavir.6NG051700, Pavir.6NG051900, Pavir.6NG052700, Pavir.6NG052800, Pavir.6NG052900, Pavir.6NG053000, Pavir.6NG053700, Pavir.6NG054300, Pavir.6NG055100, Pavir.6NG055500, Pavir.6NG055700, Pavir.6NG056100, Pavir.6NG056200, Pavir.6NG057100, Pavir.6NG057500,
Pavir.6NG057800, Pavir.6NG058500, Pavir.6NG059200, Pavir.6NG059300, Pavir.6NG060400, Pavir.6NG060900, Pavir.6NG061100, Pavir.6NG061500, Pavir.6NG062200, Pavir.6NG062800, Pavir.6NG062900, Pavir.6NG063000, Pavir.6NG063100, Pavir.6NG063800, Pavir.6NG063900, Pavir.6NG064400, Pavir.6NG064900, Pavir.6NG065100, Pavir.6NG065600, Pavir.6NG066200, Pavir.6NG066500, Pavir.6NG067300, Pavir.6NG067800, Pavir.6NG067900, Pavir.6NG068000,
Pavir.6NG068200, Pavir.6NG068300, Pavir.6NG069000, Pavir.6NG069100, Pavir.6NG069300, Pavir.6NG069800, Pavir.6NG069900, Pavir.6NG070000, Pavir.6NG070100, Pavir.6NG070400, Pavir.6NG070600, Pavir.6NG070700, Pavir.6NG071000, Pavir.6NG071100, Pavir.6NG071700, Pavir.6NG072000, Pavir.6NG072100, Pavir.6NG072200, Pavir.6NG072500, Pavir.6NG073000, Pavir.6NG074100, Pavir.6NG074200, Pavir.6NG074900, Pavir.6NG075200, Pavir.6NG075300,
Pavir.6NG077600, Pavir.6NG078700, Pavir.6NG078900, Pavir.6NG079500, Pavir.6NG081500, Pavir.6NG082100, Pavir.6NG082600, Pavir.6NG083200, Pavir.6NG083900, Pavir.6NG084700, Pavir.6NG085800, Pavir.6NG086000, Pavir.6NG087200, Pavir.6NG087300, Pavir.6NG087400, Pavir.6NG088000, Pavir.6NG088300, Pavir.6NG089000, Pavir.6NG089100, Pavir.6NG090200, Pavir.6NG090300, Pavir.6NG090600, Pavir.6NG090700, Pavir.6NG090900, Pavir.6NG091100,
Pavir.6NG091800, Pavir.6NG092000, Pavir.6NG092700, Pavir.6NG093300, Pavir.6NG094000, Pavir.6NG094100, Pavir.6NG094300, Pavir.6NG094500, Pavir.6NG094700, Pavir.6NG094800, Pavir.6NG094900, Pavir.6NG095600, Pavir.6NG096100, Pavir.6NG096500, Pavir.6NG096700, Pavir.6NG097100, Pavir.6NG097700, Pavir.6NG098000, Pavir.6NG098700, Pavir.6NG099100, Pavir.6NG099200, Pavir.6NG099300, Pavir.6NG099700, Pavir.6NG099800, Pavir.6NG100000,
Pavir.6NG100400, Pavir.6NG100500, Pavir.6NG100600, Pavir.6NG101200, Pavir.6NG101900, Pavir.6NG102600, Pavir.6NG102800, Pavir.6NG103200, Pavir.6NG103500, Pavir.6NG103700, Pavir.6NG104700, Pavir.6NG104800, Pavir.6NG105400, Pavir.6NG105800, Pavir.6NG106600, Pavir.6NG106900, Pavir.6NG107700, Pavir.6NG108800, Pavir.6NG109600, Pavir.6NG110300, Pavir.6NG110600, Pavir.6NG112200, Pavir.6NG112300, Pavir.6NG112700, Pavir.6NG113400,
Pavir.6NG114200, Pavir.6NG115300, Pavir.6NG116400, Pavir.6NG116700, Pavir.6NG117000, Pavir.6NG117400, Pavir.6NG118300, Pavir.6NG118600, Pavir.6NG119700, Pavir.6NG120800, Pavir.6NG121100, Pavir.6NG121500, Pavir.6NG121600, Pavir.6NG122700, Pavir.6NG123200, Pavir.6NG123900, Pavir.6NG124600, Pavir.6NG124700, Pavir.6NG124800, Pavir.6NG125000, Pavir.6NG125200, Pavir.6NG125300, Pavir.6NG125400, Pavir.6NG126100, Pavir.6NG126600,
Pavir.6NG126700, Pavir.6NG127400, Pavir.6NG127900, Pavir.6NG128000, Pavir.6NG128100, Pavir.6NG128200, Pavir.6NG128300, Pavir.6NG128400, Pavir.6NG128700, Pavir.6NG128800, Pavir.6NG129000, Pavir.6NG129500, Pavir.6NG129600, Pavir.6NG129800, Pavir.6NG130500, Pavir.6NG131200, Pavir.6NG131800, Pavir.6NG132000, Pavir.6NG132100, Pavir.6NG132200, Pavir.6NG133400, Pavir.6NG133600, Pavir.6NG134100, Pavir.6NG134300, Pavir.6NG134400,
Pavir.6NG134600, Pavir.6NG136200, Pavir.6NG136300, Pavir.6NG136700, Pavir.6NG137500, Pavir.6NG137700, Pavir.6NG137800, Pavir.6NG138400, Pavir.6NG138800, Pavir.6NG139300, Pavir.6NG140000, Pavir.6NG140100, Pavir.6NG141700, Pavir.6NG142300, Pavir.6NG142400, Pavir.6NG142500, Pavir.6NG142700, Pavir.6NG142900, Pavir.6NG143100, Pavir.6NG143200, Pavir.6NG143300, Pavir.6NG143400, Pavir.6NG143500, Pavir.6NG143700, Pavir.6NG143800,
Pavir.6NG143900, Pavir.6NG144800, Pavir.6NG144900, Pavir.6NG145400, Pavir.6NG146300, Pavir.6NG146500, Pavir.6NG146600, Pavir.6NG147000, Pavir.6NG147400, Pavir.6NG147500, Pavir.6NG147600, Pavir.6NG147800, Pavir.6NG147900, Pavir.6NG148000, Pavir.6NG148300, Pavir.6NG148700, Pavir.6NG149400, Pavir.6NG149600, Pavir.6NG150500, Pavir.6NG150700, Pavir.6NG150800, Pavir.6NG151200, Pavir.6NG151400, Pavir.6NG152700, Pavir.6NG153300,
Pavir.6NG153600, Pavir.6NG154300, Pavir.6NG154900, Pavir.6NG155200, Pavir.6NG155300, Pavir.6NG155900, Pavir.6NG156200, Pavir.6NG157200, Pavir.6NG157700, Pavir.6NG158000, Pavir.6NG158600, Pavir.6NG158900, Pavir.6NG159700, Pavir.6NG161400, Pavir.6NG162700, Pavir.6NG162900, Pavir.6NG163100, Pavir.6NG163400, Pavir.6NG163500, Pavir.6NG165900, Pavir.6NG166100, Pavir.6NG167100, Pavir.6NG167300, Pavir.6NG167400, Pavir.6NG168200,
Pavir.6NG168400, Pavir.6NG168500, Pavir.6NG168800, Pavir.6NG168900, Pavir.6NG169300, Pavir.6NG169400, Pavir.6NG169700, Pavir.6NG170300, Pavir.6NG170500, Pavir.6NG170900, Pavir.6NG171600, Pavir.6NG171900, Pavir.6NG172200, Pavir.6NG172400, Pavir.6NG173400, Pavir.6NG173800, Pavir.6NG174400, Pavir.6NG174900, Pavir.6NG175200, Pavir.6NG175500, Pavir.6NG175800, Pavir.6NG176700, Pavir.6NG176800, Pavir.6NG178600, Pavir.6NG179200,
Pavir.6NG180000, Pavir.6NG181100, Pavir.6NG181300, Pavir.6NG181400, Pavir.6NG181500, Pavir.6NG181600, Pavir.6NG181700, Pavir.6NG182100, Pavir.6NG182800, Pavir.6NG182900, Pavir.6NG183400, Pavir.6NG183900, Pavir.6NG184100, Pavir.6NG184400, Pavir.6NG185900, Pavir.6NG186200, Pavir.6NG186300, Pavir.6NG187400, Pavir.6NG187600, Pavir.6NG187900, Pavir.6NG188200, Pavir.6NG188400, Pavir.6NG189000, Pavir.6NG189700, Pavir.6NG189800,
Pavir.6NG190000, Pavir.6NG190200, Pavir.6NG190400, Pavir.6NG191000, Pavir.6NG191200, Pavir.6NG192200, Pavir.6NG192500, Pavir.6NG193100, Pavir.6NG193200, Pavir.6NG193400, Pavir.6NG193500, Pavir.6NG194300, Pavir.6NG195200, Pavir.6NG195900, Pavir.6NG196200, Pavir.6NG196900, Pavir.6NG198000, Pavir.6NG198200, Pavir.6NG198300, Pavir.6NG198600, Pavir.6NG198800, Pavir.6NG198900, Pavir.6NG199800, Pavir.6NG200300, Pavir.6NG200500,
Pavir.6NG200800, Pavir.6NG201000, Pavir.6NG201100, Pavir.6NG201500, Pavir.6NG201600, Pavir.6NG201700, Pavir.6NG201800, Pavir.6NG202600, Pavir.6NG202700, Pavir.6NG204000, Pavir.6NG205300, Pavir.6NG205400, Pavir.6NG205500, Pavir.6NG205600, Pavir.6NG205800, Pavir.6NG207000, Pavir.6NG208600, Pavir.6NG209500, Pavir.6NG209700, Pavir.6NG210100, Pavir.6NG210300, Pavir.6NG210400, Pavir.6NG211000, Pavir.6NG211200, Pavir.6NG211500,
Pavir.6NG211800, Pavir.6NG212700, Pavir.6NG212800, Pavir.6NG212900, Pavir.6NG213100, Pavir.6NG213800, Pavir.6NG214100, Pavir.6NG214900, Pavir.6NG215300, Pavir.6NG215400, Pavir.6NG216900, Pavir.6NG217200, Pavir.6NG218100, Pavir.6NG218400, Pavir.6NG218800, Pavir.6NG219200, Pavir.6NG219700, Pavir.6NG220100, Pavir.6NG220200, Pavir.6NG220700, Pavir.6NG220900, Pavir.6NG221600, Pavir.6NG222300, Pavir.6NG222400, Pavir.6NG222700,
Pavir.6NG223000, Pavir.6NG223600, Pavir.6NG224500, Pavir.6NG225500, Pavir.6NG226900, Pavir.6NG227300, Pavir.6NG228100, Pavir.6NG228600, Pavir.6NG228700, Pavir.6NG229000, Pavir.6NG229200, Pavir.6NG229500, Pavir.6NG229900, Pavir.6NG231000, Pavir.6NG231100, Pavir.6NG231400, Pavir.6NG231500, Pavir.6NG232000, Pavir.6NG233900, Pavir.6NG234200, Pavir.6NG234300, Pavir.6NG234700, Pavir.6NG235200, Pavir.6NG235300, Pavir.6NG237000,
Pavir.6NG238100, Pavir.6NG238800, Pavir.6NG239100, Pavir.6NG239500, Pavir.6NG240400, Pavir.6NG240600, Pavir.6NG240800, Pavir.6NG241500, Pavir.6NG241600, Pavir.6NG242200, Pavir.6NG242300, Pavir.6NG242900, Pavir.6NG243300, Pavir.6NG243600, Pavir.6NG244600, Pavir.6NG245200, Pavir.6NG245500, Pavir.6NG245700, Pavir.6NG245800, Pavir.6NG246300, Pavir.6NG246600, Pavir.6NG246700, Pavir.6NG248200, Pavir.6NG248600, Pavir.6NG249100,
Pavir.6NG249200, Pavir.6NG251000, Pavir.6NG251400, Pavir.6NG252300, Pavir.6NG253200, Pavir.6NG253900, Pavir.6NG254000, Pavir.6NG254100, Pavir.6NG255500, Pavir.6NG255700, Pavir.6NG256300, Pavir.6NG256900, Pavir.6NG257200, Pavir.6NG257600, Pavir.6NG257900, Pavir.6NG258000, Pavir.6NG258200, Pavir.6NG258400, Pavir.6NG259200, Pavir.6NG259400, Pavir.6NG259500, Pavir.6NG259600, Pavir.6NG259700, Pavir.6NG261000, Pavir.6NG261500,
Pavir.6NG261800, Pavir.6NG262000, Pavir.6NG262800, Pavir.6NG262900, Pavir.6NG264400, Pavir.6NG264600, Pavir.6NG264900, Pavir.6NG265000, Pavir.6NG265100, Pavir.6NG265700, Pavir.6NG266000, Pavir.6NG266600, Pavir.6NG266900, Pavir.6NG267000, Pavir.6NG267300, Pavir.6NG267700, Pavir.6NG268800, Pavir.6NG269600, Pavir.6NG269700, Pavir.6NG270300, Pavir.6NG270500, Pavir.6NG271500, Pavir.6NG271900, Pavir.6NG272600, Pavir.6NG273300,
Pavir.6NG273400, Pavir.6NG274400, Pavir.6NG274500, Pavir.6NG274800, Pavir.6NG275300, Pavir.6NG275800, Pavir.6NG275900, Pavir.6NG277100, Pavir.6NG277200, Pavir.6NG279000, Pavir.6NG279200, Pavir.6NG279900, Pavir.6NG280500, Pavir.6NG280900, Pavir.6NG281900, Pavir.6NG282300, Pavir.6NG283100, Pavir.6NG283800, Pavir.6NG284300, Pavir.6NG284500, Pavir.6NG284900, Pavir.6NG285600, Pavir.6NG285900, Pavir.6NG287000, Pavir.6NG287600,
Pavir.6NG288000, Pavir.6NG288300, Pavir.6NG288700, Pavir.6NG288800, Pavir.6NG289000, Pavir.6NG289500, Pavir.6NG290000, Pavir.6NG290100, Pavir.6NG290500, Pavir.6NG290600, Pavir.6NG290900, Pavir.6NG291600, Pavir.6NG292300, Pavir.6NG293300, Pavir.6NG294400, Pavir.6NG294800, Pavir.6NG295000, Pavir.6NG295100, Pavir.6NG295600, Pavir.6NG295900, Pavir.6NG296000, Pavir.6NG297400, Pavir.6NG298600, Pavir.6NG298700, Pavir.6NG298800,
Pavir.6NG299100, Pavir.6NG299200, Pavir.6NG300100, Pavir.6NG300800, Pavir.6NG300900, Pavir.6NG301400, Pavir.6NG302500, Pavir.6NG302600, Pavir.6NG302900, Pavir.6NG303800, Pavir.6NG305100, Pavir.6NG306500, Pavir.6NG307000, Pavir.6NG307300, Pavir.6NG307500, Pavir.6NG307600, Pavir.6NG307800, Pavir.6NG308000, Pavir.6NG309500, Pavir.6NG310100, Pavir.6NG311400, Pavir.6NG311800, Pavir.6NG312100, Pavir.6NG312800, Pavir.6NG312900,
Pavir.6NG314400, Pavir.6NG314500, Pavir.6NG314600, Pavir.6NG314800, Pavir.6NG314900, Pavir.6NG315800, Pavir.6NG316000, Pavir.6NG316400, Pavir.6NG316700, Pavir.6NG317200, Pavir.6NG317400, Pavir.6NG318500, Pavir.6NG318700, Pavir.6NG318800, Pavir.6NG319000, Pavir.6NG319700, Pavir.6NG319800, Pavir.6NG320100, Pavir.6NG321000, Pavir.6NG321100, Pavir.6NG321400, Pavir.6NG322600, Pavir.6NG322700, Pavir.6NG322800, Pavir.6NG323400,
Pavir.6NG323500, Pavir.6NG324200, Pavir.6NG324400, Pavir.6NG324500, Pavir.6NG324600, Pavir.6NG325000, Pavir.6NG325200, Pavir.6NG326000, Pavir.6NG326100, Pavir.6NG327600, Pavir.6NG328400, Pavir.6NG328600, Pavir.6NG329300, Pavir.6NG329600, Pavir.6NG329900, Pavir.6NG330900, Pavir.6NG331200, Pavir.6NG331400, Pavir.6NG331500, Pavir.6NG331800, Pavir.6NG332100, Pavir.6NG332800, Pavir.6NG332900, Pavir.6NG333500, Pavir.6NG333600,
Pavir.6NG333700, Pavir.6NG334000, Pavir.6NG335500, Pavir.6NG335700, Pavir.6NG336000, Pavir.6NG337300, Pavir.6NG337900, Pavir.6NG338000, Pavir.6NG338200, Pavir.6NG338700, Pavir.6NG339300, Pavir.6NG339500, Pavir.6NG340300, Pavir.6NG341200, Pavir.6NG341400, Pavir.6NG341600, Pavir.6NG342000, Pavir.6NG342100, Pavir.6NG342700, Pavir.6NG342900, Pavir.6NG343300, Pavir.6NG343500, Pavir.6NG343800, Pavir.6NG343900, Pavir.6NG344100,
Pavir.6NG344800, Pavir.6NG344900, Pavir.6NG345000, Pavir.6NG345500, Pavir.6NG345600, Pavir.6NG345800, Pavir.6NG346100, Pavir.6NG346300, Pavir.6NG346900, Pavir.6NG347200, Pavir.6NG347500, Pavir.6NG347900, Pavir.6NG349200, Pavir.6NG349300, Pavir.6NG349800, Pavir.6NG351200, Pavir.6NG351300, Pavir.6NG351500, Pavir.6NG351900, Pavir.6NG352300, Pavir.6NG352400, Pavir.6NG352500, Pavir.6NG353100, Pavir.6NG353800, Pavir.6NG354100,
Pavir.6NG354200, Pavir.6NG354500, Pavir.6NG355100, Pavir.6NG356400, Pavir.6NG357000, Pavir.6NG358100, Pavir.6NG358200, Pavir.6NG358300, Pavir.6NG358700, Pavir.6NG359100, Pavir.6NG359900, Pavir.6NG360500, Pavir.6NG360600, Pavir.6NG360800, Pavir.6NG361400, Pavir.6NG362000, Pavir.6NG362100, Pavir.6NG362200, Pavir.6NG362500, Pavir.6NG362800, Pavir.6NG363100, Pavir.6NG363200, Pavir.6NG363300, Pavir.6NG363600, Pavir.6NG363700,
Pavir.6NG363900, Pavir.6NG364100, Pavir.6NG366200, Pavir.6NG367300, Pavir.6NG367400, Pavir.6NG367500, Pavir.6NG367700, Pavir.6NG367900, Pavir.6NG368200, Pavir.6NG368300, Pavir.6NG368400, Pavir.6NG368500, Pavir.6NG368800, Pavir.6NG368900, Pavir.6NG369200, Pavir.6NG369400, Pavir.6NG369500, Pavir.6NG369900, Pavir.6NG370100, Pavir.6NG370500, Pavir.6NG370600, Pavir.6NG370700, Pavir.6NG370800, Pavir.6NG370900, Pavir.6NG371200,
Pavir.6NG371300, Pavir.6NG371800, Pavir.7KG000200, Pavir.7KG001100, Pavir.7KG001600, Pavir.7KG002900, Pavir.7KG003400, Pavir.7KG003500, Pavir.7KG004700, Pavir.7KG004900, Pavir.7KG005500, Pavir.7KG006100, Pavir.7KG006600, Pavir.7KG006800, Pavir.7KG007100, Pavir.7KG007400, Pavir.7KG008700, Pavir.7KG008800, Pavir.7KG009100, Pavir.7KG009200, Pavir.7KG009500, Pavir.7KG009900, Pavir.7KG010400, Pavir.7KG010900, Pavir.7KG011200,
Pavir.7KG011600, Pavir.7KG012000, Pavir.7KG012100, Pavir.7KG012200, Pavir.7KG013900, Pavir.7KG014400, Pavir.7KG014700, Pavir.7KG014800, Pavir.7KG015100, Pavir.7KG015200, Pavir.7KG016100, Pavir.7KG016400, Pavir.7KG016800, Pavir.7KG017000, Pavir.7KG018100, Pavir.7KG018700, Pavir.7KG018800, Pavir.7KG019100, Pavir.7KG019500, Pavir.7KG019600, Pavir.7KG019700, Pavir.7KG020000, Pavir.7KG021600, Pavir.7KG022800, Pavir.7KG023700,
Pavir.7KG024100, Pavir.7KG024400, Pavir.7KG024600, Pavir.7KG024900, Pavir.7KG025200, Pavir.7KG025300, Pavir.7KG025500, Pavir.7KG026100, Pavir.7KG026200, Pavir.7KG026300, Pavir.7KG026800, Pavir.7KG026900, Pavir.7KG027000, Pavir.7KG027300, Pavir.7KG027800, Pavir.7KG027900, Pavir.7KG028500, Pavir.7KG029000, Pavir.7KG029300, Pavir.7KG029400, Pavir.7KG029700, Pavir.7KG030600, Pavir.7KG030700, Pavir.7KG031900, Pavir.7KG033200,
Pavir.7KG034100, Pavir.7KG035300, Pavir.7KG035500, Pavir.7KG036000, Pavir.7KG036200, Pavir.7KG036800, Pavir.7KG037600, Pavir.7KG038700, Pavir.7KG039300, Pavir.7KG039700, Pavir.7KG041700, Pavir.7KG041800, Pavir.7KG041900, Pavir.7KG042000, Pavir.7KG042500, Pavir.7KG043000, Pavir.7KG043100, Pavir.7KG043700, Pavir.7KG043800, Pavir.7KG044100, Pavir.7KG044200, Pavir.7KG044600, Pavir.7KG044700, Pavir.7KG045600, Pavir.7KG045700,
Pavir.7KG045800, Pavir.7KG045900, Pavir.7KG046100, Pavir.7KG046200, Pavir.7KG046600, Pavir.7KG046700, Pavir.7KG047200, Pavir.7KG047400, Pavir.7KG049200, Pavir.7KG049300, Pavir.7KG049900, Pavir.7KG051200, Pavir.7KG051600, Pavir.7KG051700, Pavir.7KG051800, Pavir.7KG053100, Pavir.7KG054600, Pavir.7KG054700, Pavir.7KG054900, Pavir.7KG055700, Pavir.7KG055800, Pavir.7KG056000, Pavir.7KG056600, Pavir.7KG056700, Pavir.7KG057300,
Pavir.7KG057800, Pavir.7KG059300, Pavir.7KG060000, Pavir.7KG061100, Pavir.7KG061300, Pavir.7KG061600, Pavir.7KG062400, Pavir.7KG062500, Pavir.7KG062800, Pavir.7KG063100, Pavir.7KG063300, Pavir.7KG063500, Pavir.7KG064800, Pavir.7KG065600, Pavir.7KG065700, Pavir.7KG066400, Pavir.7KG066800, Pavir.7KG067200, Pavir.7KG068200, Pavir.7KG068300, Pavir.7KG068400, Pavir.7KG068600, Pavir.7KG068800, Pavir.7KG069000, Pavir.7KG069100,
Pavir.7KG069200, Pavir.7KG071500, Pavir.7KG071600, Pavir.7KG073000, Pavir.7KG073300, Pavir.7KG073400, Pavir.7KG073700, Pavir.7KG074800, Pavir.7KG075000, Pavir.7KG075200, Pavir.7KG075400, Pavir.7KG076900, Pavir.7KG077500, Pavir.7KG077800, Pavir.7KG078500, Pavir.7KG079000, Pavir.7KG079100, Pavir.7KG080400, Pavir.7KG080500, Pavir.7KG080800, Pavir.7KG081400, Pavir.7KG081500, Pavir.7KG082000, Pavir.7KG082400, Pavir.7KG082600,
Pavir.7KG083500, Pavir.7KG083700, Pavir.7KG084200, Pavir.7KG084600, Pavir.7KG084800, Pavir.7KG085400, Pavir.7KG085800, Pavir.7KG085900, Pavir.7KG086200, Pavir.7KG086300, Pavir.7KG087700, Pavir.7KG087800, Pavir.7KG088800, Pavir.7KG091900, Pavir.7KG092100, Pavir.7KG092400, Pavir.7KG093400, Pavir.7KG094500, Pavir.7KG094700, Pavir.7KG095400, Pavir.7KG096200, Pavir.7KG096400, Pavir.7KG096600, Pavir.7KG096800, Pavir.7KG097800,
Pavir.7KG098500, Pavir.7KG099200, Pavir.7KG099400, Pavir.7KG099500, Pavir.7KG099600, Pavir.7KG099900, Pavir.7KG101000, Pavir.7KG101300, Pavir.7KG101500, Pavir.7KG101800, Pavir.7KG102400, Pavir.7KG102900, Pavir.7KG103400, Pavir.7KG103500, Pavir.7KG103700, Pavir.7KG103800, Pavir.7KG103900, Pavir.7KG104500, Pavir.7KG104700, Pavir.7KG105200, Pavir.7KG106000, Pavir.7KG106400, Pavir.7KG106600, Pavir.7KG106700, Pavir.7KG107300,
Pavir.7KG107900, Pavir.7KG108500, Pavir.7KG108600, Pavir.7KG109700, Pavir.7KG110400, Pavir.7KG111200, Pavir.7KG111400, Pavir.7KG111500, Pavir.7KG111800, Pavir.7KG112000, Pavir.7KG112300, Pavir.7KG112900, Pavir.7KG113800, Pavir.7KG114700, Pavir.7KG114900, Pavir.7KG115300, Pavir.7KG115500, Pavir.7KG115800, Pavir.7KG115900, Pavir.7KG116000, Pavir.7KG116100, Pavir.7KG116400, Pavir.7KG117500, Pavir.7KG118000, Pavir.7KG118400
